Coenzyme metabolism > FMN/FAD biosynthesis > bifunctional GTP cyclohydrolase II (RibA) and DHBP synthase (RibB)
Carpinus fangiana, MapMan bin assignment (PLAZA 5.0)

Identifier: 7.10.3
Parent bin: Coenzyme metabolism > FMN/FAD biosynthesis

Genes assigned to this bin (1):
- Cfa005680
